# Glycine, serine and threonine metabolism - Staphylococcus ratti
KEGG pathway srai00260
Organism: Staphylococcus ratti (Prokaryotes > Bacteria > Bacilli > Staphylococcus)
Projected from a reference pathway through KEGG orthologs, so not all of it need apply to this organism.
Class: Metabolism > Amino acid metabolism

Serine is derived from 3-phospho-D-glycerate, an intermediate of glycolysis, and glycine is derived from serine. Threonine is an essential amino acid, which animals cannot synthesize. In bacteria and plants, threonine is derived from aspartate.

[Threonine biosynthesis, aspartate => homoserine => threonine (module M00018, complete in this genome)]
1. L-Aspartate => 4-Phospho-L-aspartate. ATP + L-Aspartate <=> ADP + 4-Phospho-L-aspartate (R00480, EC 2.7.2.4). Catalysed by aspartate kinase: LN051_06635.
2. 4-Phospho-L-aspartate => L-Aspartate 4-semialdehyde. L-Aspartate 4-semialdehyde + Orthophosphate + NADP+ <=> 4-Phospho-L-aspartate + NADPH + H+ (R02291, EC 1.2.1.11). Catalysed by aspartate-semialdehyde dehydrogenase: LN051_06370.
3. L-Aspartate 4-semialdehyde <=> L-Homoserine. L-Homoserine + NAD+ <=> L-Aspartate 4-semialdehyde + NADH + H+ (R01773, EC 1.1.1.3). Catalysed by homoserine dehydrogenase: LN051_06630. Alternatively: L-Homoserine + NADP+ <=> L-Aspartate 4-semialdehyde + NADPH + H+ (R01775, EC 1.1.1.3). Catalysed by homoserine dehydrogenase: LN051_06630.
4. L-Homoserine => O-Phospho-L-homoserine. ATP + L-Homoserine <=> ADP + O-Phospho-L-homoserine (R01771, EC 2.7.1.39). Catalysed by homoserine kinase: thrB (LN051_06620).
5. O-Phospho-L-homoserine => L-Threonine. O-Phospho-L-homoserine + H2O <=> L-Threonine + Orthophosphate (R01466, EC 4.2.3.1). Catalysed by threonine synthase: thrC (LN051_06625).

[Betaine biosynthesis, choline => betaine (module M00555, complete in this genome)]
1. Choline => Betaine aldehyde. Choline + Acceptor <=> Betaine aldehyde + Reduced acceptor (R01025, EC 1.1.99.1). Catalysed by choline dehydrogenase: betA (LN051_01190).
2. Betaine aldehyde => Betaine. Betaine aldehyde + NAD+ + H2O <=> Betaine + NADH + 2 H+ (R02565, EC 1.2.1.8). Catalysed by betaine-aldehyde dehydrogenase: betB (LN051_01185). Alternatively: Betaine aldehyde + NADP+ + H2O <=> Betaine + NADPH + 2 H+ (R02566, EC 1.2.1.8). Catalysed by betaine-aldehyde dehydrogenase: betB.

[Glycine cleavage system (module M00621, complete in this genome)]
1. Glycine + Lipoylprotein <=> [Protein]-S8-aminomethyldihydrolipoyllysine + CO2 (R03425, EC 1.4.4.2). Catalysed by glycine cleavage system P protein (glycine dehydrogenase) subunit 1: gcvPA (LN051_05770); glycine cleavage system P protein (glycine dehydrogenase) subunit 2: gcvPB (LN051_05775).
2. [Protein]-S8-aminomethyldihydrolipoyllysine + Tetrahydrofolate <=> Dihydrolipoylprotein + 5,10-Methylenetetrahydrofolate + Ammonia (R04125, EC 2.1.2.10). Catalysed by glycine cleavage system T protein (aminomethyltransferase): gcvT (LN051_05765).
3. Dihydrolipoylprotein => Lipoylprotein. Dihydrolipoylprotein + NAD+ <=> Lipoylprotein + NADH + H+ (R03815, EC 1.8.1.4). Catalysed by dihydrolipoyl dehydrogenase: lpdA (LN051_05870), lpdA (LN051_07715).
4. From the substrate of step 2: Glycine + Tetrahydrofolate => Ammonia + 5,10-Methylenetetrahydrofolate. Glycine + Tetrahydrofolate + NAD+ <=> 5,10-Methylenetetrahydrofolate + Ammonia + CO2 + NADH + H+ (R01221, EC 1.4.1.27). Catalysed by glycine cleavage system P protein (glycine dehydrogenase) subunit 1: gcvPA; glycine cleavage system P protein (glycine dehydrogenase) subunit 2: gcvPB; dihydrolipoyl dehydrogenase: lpdA; glycine cleavage system T protein (aminomethyltransferase): gcvT; glycine cleavage system H protein: gcvH (LN051_08720).

[Further reactions]
* Glycine <=> L-Serine. 5,10-Methylenetetrahydrofolate + Glycine + H2O <=> Tetrahydrofolate + L-Serine (R00945, EC 2.1.2.1). Catalysed by glycine hydroxymethyltransferase: LN051_03220.
* L-Serine => Pyruvate. L-Serine <=> Pyruvate + Ammonia (R00220, EC 4.3.1.17, 4.3.1.19). Catalysed by L-serine dehydratase: sdaAA (LN051_01850), sdaAB (LN051_01855), sdaAA (LN051_07145), sdaAB (LN051_07150); threonine dehydratase: ilvA (LN051_03490).
* 3-Phospho-D-glycerate <=> 3-Phosphonooxypyruvate. 3-Phospho-D-glycerate + NAD+ <=> 3-Phosphonooxypyruvate + NADH + H+ (R01513, EC 1.1.1.95). Catalysed by D-3-phosphoglycerate dehydrogenase / 2-oxoglutarate reductase: serA (LN051_04880).
* L-Cystathionine <=> L-Cysteine. L-Cystathionine + H2O <=> L-Cysteine + Ammonia + 2-Oxobutanoate (R01001, EC 4.4.1.1). Catalysed by cystathionine gamma-lyase / homocysteine desulfhydrase: LN051_10780.
* Glycine <=> L-2-Amino-3-oxobutanoic acid. Acetyl-CoA + Glycine <=> CoA + L-2-Amino-3-oxobutanoic acid (R00371, EC 2.3.1.29). Catalysed by glycine C-acetyltransferase: LN051_10210.
* L-Threonine => 2-Oxobutanoate. L-Threonine <=> 2-Oxobutanoate + Ammonia (R00996, EC 4.3.1.19). Catalysed by threonine dehydratase: ilvA.
* L-Serine => L-Tryptophan. L-Serine + Indoleglycerol phosphate <=> L-Tryptophan + D-Glyceraldehyde 3-phosphate + H2O (R02722, EC 4.2.1.20). Catalysed by tryptophan synthase alpha chain: trpA (LN051_01715); tryptophan synthase beta chain: trpB (LN051_01710).
* D-Glycerate => 2-Phospho-D-glycerate. D-Glycerate + ATP <=> 2-Phospho-D-glycerate + ADP (R08572, EC 2.7.1.165). Catalysed by glycerate 2-kinase: LN051_01795, LN051_09320, LN051_11190.
* 2-Phospho-D-glycerate <=> 3-Phospho-D-glycerate (R01518, EC 5.4.2.11, 5.4.2.12). Catalysed by 2,3-bisphosphoglycerate-dependent phosphoglycerate mutase: LN051_05425; 2,3-bisphosphoglycerate-independent phosphoglycerate mutase: gpmI (LN051_08800).

[Compounds on the reference map, across all species]
CO2; Ammonia; Pyruvate; Glycine; Glyoxylate; L-Aspartate; L-Serine; L-Tryptophan; L-Cysteine; Tetrahydrofolate; 2-Oxobutanoate; Choline; 5,10-Methylenetetrahydrofolate; Hydroxypyruvate; L-Threonine; 3-Phospho-D-glycerate; Sarcosine; D-Glycerate; L-Homoserine; Creatine; 5-Aminolevulinate; L-Aspartate 4-semialdehyde; Methylglyoxal; Betaine aldehyde; Guanidinoacetate; 2-Phospho-D-glycerate; Betaine; D-Serine; 1,3-Diaminopropane; O-Phospho-L-serine; N,N-Dimethylglycine; O-Phospho-L-homoserine; [Protein]-S8-aminomethyldihydrolipoyllysine; Aminoacetone; Lipoylprotein; L-Cystathionine; Phosphatidylserine; Dihydrolipoylprotein; 4-Phospho-L-aspartate; (R)-1-Aminopropan-2-ol; 3-Phosphonooxypyruvate; L-2,4-Diaminobutanoate; L-2-Amino-3-oxobutanoic acid; L-Allothreonine; Ectoine; N(gamma)-Acetyldiaminobutyrate; 5-Hydroxyectoine; N(alpha)-Acetyl-L-2,4-diaminobutyrate; (2S,3S)-2-Acetamido-3-hydroxy-4-aminobutyrate; 4-Amino-L-allothreonine

[Modules complete in this genome]
* Threonine biosynthesis, aspartate => homoserine => threonine (M00018)
* Betaine biosynthesis, choline => betaine (M00555)
* Glycine cleavage system (M00621)

[Related pathways]
* Glycolysis / Gluconeogenesis; Citrate cycle (TCA cycle); Purine metabolism; Alanine, aspartate and glutamate metabolism; Cysteine and methionine metabolism; Valine, leucine and isoleucine biosynthesis; Lysine biosynthesis; Arginine and proline metabolism; Cyanoamino acid metabolism; D-Amino acid metabolism; Glycerophospholipid metabolism; Pyruvate metabolism; Glyoxylate and dicarboxylate metabolism; Propanoate metabolism; Methane metabolism; Porphyrin metabolism; Sulfur metabolism
